Protein biosynthesis > ribosome biogenesis > small ribosomal subunit (SSU) > SSU proteome > component eS4
Spirodela polyrhiza, MapMan bin assignment (MapMan store resource 545)

Identifier: 17.1.3.1.4
Parent bin: Protein biosynthesis > ribosome biogenesis > small ribosomal subunit (SSU) > SSU proteome

Genes assigned to this bin (2):
- spipo10g0001300
- spipo28g0025400
